L-alanine degradation via transaminase pathway in Chlamydomonas schloesseri

Class: Amino-acid degradation. Proteins placed by automatic annotation (unreviewed entries).

Sub-pathway: pyruvate from L-alanine
Step 1 of 1: alanine--glyoxylate transaminase (EC 2.6.1.44); glycine transaminase (EC 2.6.1.4). Genes: HYH02_001505 (A0A835WW29)
  glyoxylate + L-alanine = glycine + pyruvate [RHEA:24248]
  glycine + 2-oxoglutarate = glyoxylate + L-glutamate [RHEA:14089]

Not placed at a step:
Other members. Genes: HYH02_007282 (A0A835WIM2)
